Organism: Glycine max
Source: SoyCyc table of 20230103 (computationally predicted pathway/genome database)

Reactions in order:
1. fumarate + H2O <=> (S)-malate (EC 4.2.1.2)
   enzyme: fumarase C, encoded by Glyma.02G015800, Glyma.02G015700, Glyma.10G016200, Glyma.11G155200, Glyma.05G065550
   follows step 13
2. a 2,3,4-saturated fatty acid + coenzyme A + ATP => a 2,3,4-saturated fatty acyl CoA + diphosphate + AMP (EC 6.2.1)
   no enzyme is linked to this step in the database
3. a 2,3,4-saturated fatty acyl CoA + dioxygen => a (2E)-2-enoyl-CoA + hydrogen peroxide (EC 1.3.3.6)
   enzyme: acyl-CoA oxidase, encoded by Glyma.17G144051, Glyma.17G144000, Glyma.12G120300, Glyma.01G207500, Glyma.01G099000, Glyma.07G151500, Glyma.11G035200, Glyma.05G062200, Glyma.05G180100, Glyma.14G125300, Glyma.06G285400, Glyma.03G056400, Glyma.18G202800
4. a (2E)-2-enoyl-CoA + H2O <=> a 2,3,4-saturated (3S)-3-hydroxyacyl-CoA (EC 4.2.1.17)
   enzyme: enoyl-CoA hydratase, encoded by Glyma.17G027600, Glyma.17G027700, Glyma.20G051850, Glyma.07G246400, Glyma.07G246300, Glyma.07G085200, Glyma.09G191700
5. a 2,3,4-saturated (3S)-3-hydroxyacyl-CoA + NAD+ <=> a 2,3,4-saturated 3-oxoacyl-CoA + NADH + H+ (EC 1.1.1.35)
   enzyme: 3-hydroxyacyl-CoA dehydrogenase, encoded by Glyma.17G027600, Glyma.17G027700, Glyma.20G051850, Glyma.07G246400, Glyma.07G246300, Glyma.07G085200, Glyma.09G191700, Glyma.06G254700
6. a 2,3,4-saturated 3-oxoacyl-CoA + coenzyme A => a 2,3,4-saturated fatty acyl CoA + acetyl-CoA (EC 2.3.1.16)
   enzyme: acetyl-CoA C-acyltransferase, encoded by Glyma.07G180100, Glyma.10G124700, Glyma.20G009100, Glyma.20G077000
7. acetyl-CoA + H2O + oxaloacetate => citrate + coenzyme A + H+ (EC 2.3.3.3, 2.3.3.16, 2.3.3.1)
   enzyme: citrate synthase, encoded by Glyma.02G288500, Glyma.08G157700, Glyma.08G311200, Glyma.15G268500, Glyma.14G026400, Glyma.18G104400
   follows step 12
8. citrate <=> cis-aconitate + H2O (EC 4.2.1.3)
   enzyme: citrate hydro-lyase (cis-aconitate-forming), encoded by Glyma.12G171900, Glyma.12G098900, Glyma.12G193800, Glyma.10G136750, Glyma.01G053900, Glyma.01G162800, Glyma.01G216100, Glyma.11G080600, Glyma.11G165500, Glyma.13G308700, Glyma.06G305700, Glyma.19G036450
9. cis-aconitate + H2O <=> D-threo-isocitrate (EC 4.2.1.3)
   enzyme: cis-aconitate hydratase, encoded by Glyma.12G171900, Glyma.12G098900, Glyma.12G193800, Glyma.10G136750, Glyma.01G053900, Glyma.01G162800, Glyma.01G216100, Glyma.11G080600, Glyma.11G165500, Glyma.13G308700, Glyma.06G305700, Glyma.19G036450
10. D-threo-isocitrate => glyoxylate + succinate (EC 4.1.3.1)
   enzyme: isocitrate lyase, encoded by Glyma.12G100500, Glyma.06G303200
11. acetyl-CoA + H2O + glyoxylate => H+ + (S)-malate + coenzyme A (EC 2.3.3.9)
   enzyme: malate synthase A, encoded by Glyma.17G128000, Glyma.17G128100, Glyma.05G045900, Glyma.05G045851, Glyma.19G088650
12. (S)-malate + NAD+ <=> oxaloacetate + NADH + H+ (EC 1.1.1.37)
   enzyme: malate dehydrogenase, encoded by Glyma.17G100600, Glyma.02G005500, Glyma.12G159300, Glyma.10G006500, Glyma.08G063800, Glyma.01G197700, Glyma.07G185400, Glyma.11G043900, Glyma.13G104800, Glyma.05G026300, Glyma.06G231500, Glyma.15G223650, Glyma.05G091000, Glyma.03G102900
13. an electron-transfer quinone + succinate [in] <=> an electron-transfer quinol + fumarate [in] (EC 1.3.5.1; location: inner membrane (sensu Gram-negative Bacteria))
   enzyme: succinate dehydrogenase, encoded by Glyma.16G026500, Glyma.16G066200, Glyma.04G178200, Glyma.04G179700, Glyma.04G178000, Glyma.17G243600, Glyma.20G018300, Glyma.02G057400, Glyma.12G099000, Glyma.10G134200, Glyma.01G100600, Glyma.01G175600, Glyma.07G057502, Glyma.11G067800, Glyma.14G081700, Glyma.06G185100, Glyma.06G305600, Glyma.19G080600
   follows step 10
14. oxaloacetate + ATP <=> CO2 + phosphoenolpyruvate + ADP (EC 4.1.1.49)
   enzyme: phosphoenolpyruvate carboxykinase (ATP), encoded by Glyma.04G089700, Glyma.08G273100, Glyma.08G273150, Glyma.01G019200, Glyma.01G097400, Glyma.09G203500, Glyma.06G091500, Glyma.03G251400
   follows step 12

Genes (95): Glyma.02G015800, Glyma.02G015700, Glyma.10G016200, Glyma.11G155200, Glyma.05G065550, Glyma.17G144051, Glyma.17G144000, Glyma.12G120300, Glyma.01G207500, Glyma.01G099000, Glyma.07G151500, Glyma.11G035200, Glyma.05G062200, Glyma.05G180100, Glyma.14G125300, Glyma.06G285400, Glyma.03G056400, Glyma.18G202800, Glyma.17G027600, Glyma.17G027700, Glyma.20G051850, Glyma.07G246400, Glyma.07G246300, Glyma.07G085200, Glyma.09G191700, Glyma.06G254700, Glyma.07G180100, Glyma.10G124700, Glyma.20G009100, Glyma.20G077000, Glyma.02G288500, Glyma.08G157700, Glyma.08G311200, Glyma.15G268500, Glyma.14G026400, Glyma.18G104400, Glyma.12G171900, Glyma.12G098900, Glyma.12G193800, Glyma.10G136750, Glyma.01G053900, Glyma.01G162800, Glyma.01G216100, Glyma.11G080600, Glyma.11G165500, Glyma.13G308700, Glyma.06G305700, Glyma.19G036450, Glyma.12G100500, Glyma.06G303200, Glyma.17G128000, Glyma.17G128100, Glyma.05G045900, Glyma.05G045851, Glyma.19G088650, Glyma.17G100600, Glyma.02G005500, Glyma.12G159300, Glyma.10G006500, Glyma.08G063800, Glyma.01G197700, Glyma.07G185400, Glyma.11G043900, Glyma.13G104800, Glyma.05G026300, Glyma.06G231500, Glyma.15G223650, Glyma.05G091000, Glyma.03G102900, Glyma.16G026500, Glyma.16G066200, Glyma.04G178200, Glyma.04G179700, Glyma.04G178000, Glyma.17G243600, Glyma.20G018300, Glyma.02G057400, Glyma.12G099000, Glyma.10G134200, Glyma.01G100600, Glyma.01G175600, Glyma.07G057502, Glyma.11G067800, Glyma.14G081700, Glyma.06G185100, Glyma.06G305600, Glyma.19G080600, Glyma.04G089700, Glyma.08G273100, Glyma.08G273150, Glyma.01G019200, Glyma.01G097400, Glyma.09G203500, Glyma.06G091500, Glyma.03G251400

This is the pathway superpathway of glyoxylate cycle and fatty acid degradation

Identifier: PWY-561
Pathway class: Generation of Precursor Metabolites and Energy
Sub-pathways: glyoxylate cycle; fatty acid β-oxidation II (peroxisome)
Linked pathways: phosphoenolpyruvate -> gluconeogenesis I
Evidence in the reference record: computational

Summary (from the reference record of this pathway):
General Information: This superpathway links the conversion of fatty acids to carbohydrates. The conversion via glyoxylate cycle has been studied primarily in oil seed plants such as castor bean, peanut, sunflower, oilseed rape and the model plant Arabidopsis thaliana where lipids rather than carbohydrates are the major seed storage reserve. In this process fatty acids are converted to soluble carbohydrates, normally sucrose, which is subsequently translocated from lipid storage cells such as seed endosperm to growing seedlings. In some oilseed plants, such as Arabidopsis, which store lipids mainly in cotyledons of embryo instead of in endosperms, the conversion of lipids to sucrose for translocation is less significant. Some evidence suggests that stored lipids are involved in respiration by filling in the TCA cycle with intermediate products of the glyoxylate cycle [PMID 11173291]. At the onset of seed germination, lipids are broken down to fatty acids in the lipid bodies. The derived fatty acids then enter the glyoxysomes, which are specialized form of peroxisomes only present temporarily during seed germination. Within the glyoxysomes, fatty acids are broken down to Acetyl-CoA through fatty acid β-oxidation II (core pathway). Acetyl-CoA then enters the glyoxylate cycle. The net result of the glyoxylate cycle is the conversion of two molecules of acetyl-CoA to one succinate molecule. Succinate is believed to diffuse out of the glyoxysome and is converted to malate in the mitochondrion by sharing some same reactions of the TCA cycle. In the cytosol, malate is further converted to oxaloacetate and enters the gluconeogenesis pathway to produce glucose and ultimately sucrose.
